Molybdopterin biosynthesis in Hymenobacter swuensis DY53

Genome GCF_000576555.1 (Bacteroidota); 7 of 12 orthologous groups present.

- MoaA, GTP 3',8-cyclase MoaA (COG2896; EC 4.1.99.22): HSW_RS20985 (WP_044003706.1, 336 aa)
  GTP + AH2 + S-adenosyl-L-methionine = (8S)-3',8-cyclo-7,8-dihydroguanosine 5'-triphosphate + 5'-deoxyadenosine + L-methionine + A + H(+)
- MoaC, Molybdenum cofactor biosynthesis enzyme MoaC (COG0315; EC 4.6.1.17): HSW_RS20965 (WP_044003702.1, 162 aa)
  (8S)-3',8-cyclo-7,8-dihydroguanosine 5'-triphosphate = cyclic pyranopterin phosphate + diphosphate
- MoaE, Molybdopterin synthase catalytic subunit MoaE (COG0314; EC 2.8.1.12): HSW_RS20975 (WP_044003703.1, 139 aa)
  2 [molybdopterin-synthase sulfur-carrier protein]-C-terminal-Gly-aminoethanethioate + cyclic pyranopterin phosphate + H2O = molybdopterin + 2 [molybdopterin-synthase sulfur-carrier protein]-C-terminal Gly-Gly + 2 H(+)
- MoaD, Molybdopterin synthase sulfur carrier subunit MoaD (COG1977; EC 2.8.1.12): HSW_RS20980 (WP_044003705.1, 80 aa)
  2 [molybdopterin-synthase sulfur-carrier protein]-C-terminal-Gly-aminoethanethioate + cyclic pyranopterin phosphate + H2O = molybdopterin + 2 [molybdopterin-synthase sulfur-carrier protein]-C-terminal Gly-Gly + 2 H(+)
- MobA, Molybdopterin-guanine dinucleotide biosynthesis protein A (COG0746; EC 2.7.7.77): HSW_RS24450 (WP_197031923.1, 392 aa)
  Mo-molybdopterin + GTP + H(+) = Mo-molybdopterin guanine dinucleotide + diphosphate
- ThiF, Molybdopterin biosynthesis adenylyltransferase (COG0476; EC 2.7.7.80): HSW_RS21020 (WP_044003712.1, 368 aa), HSW_RS22330 (WP_052345976.1, 778 aa)
  [molybdopterin-synthase sulfur-carrier protein]-C-terminal Gly-Gly + ATP + H(+) = [molybdopterin-synthase sulfur-carrier protein]-C-terminal Gly-Gly-AMP + diphosphate
- MoeA, Molybdopterin Mo-transferase (COG0303; EC 2.10.1.1): HSW_RS20960 (WP_044003700.1, 408 aa)
  adenylyl-molybdopterin + molybdate = Mo-molybdopterin + AMP + H(+)
Not found in this genome: ModA (COG0725), ModB (COG4149), ModC (COG4148), MobB (COG1763), MoaB (COG0521)
